Upstream protein: Taok3
Organism: Rattus norvegicus (translated from human by orthology)
Modification: phosphorylation
Evidence: text mining, prediction, high-throughput screens or automatic expansion of pathway diagrams; not curated as such by hand; the effect may be indirect

Proteins and sites reported downstream:
Map2k6: Ser207 [NCI-PID; PMID 17396146, 9786855]
XP+239239: Ser290 [NCI-PID; PMID 17396146, 9786855]